A KEGG organism pathway
Organism: Culex quinquefasciatus (southern house mosquito) (Eukaryotes > Animals > Insects > Diptera)
Genes are placed on KEGG's reference pathway by orthology. The organism may not use every step.

[Genes]
CpipJ_CPIJ003589: conserved hypothetical protein [K08770]
CpipJ_CPIJ013324: polyubiquitin [K08770]
CpipJ_CPIJ002413: anopheles stephensi ubiquitin [K02927]
CpipJ_CPIJ003099: ribosomal protein S27a [K02977]
CpipJ_CPIJ001423: ubiquitin-activating enzyme E1 [K03178; EC 6.2.1.45]
CpipJ_CPIJ013962: sumo-1-activating enzyme E1a [K10684; EC 6.2.1.45]
CpipJ_CPIJ007700: ubiquitin-activating enzyme E1 [K10685; EC 6.2.1.45]
CpipJ_CPIJ015388: NEDD8-activating enzyme E1 catalytic subunit [K10686; EC 6.2.1.64]
CpipJ_CPIJ016052: NEDD8-activating enzyme E1 catalytic subunit [K10686; EC 6.2.1.64]
CpipJ_CPIJ004272: ubiquitin-conjugating enzyme rad6 [K10573; EC 2.3.2.23]
CpipJ_CPIJ011393: ubiquitin-conjugating enzyme E2 C [K06688; EC 2.3.2.23]
CpipJ_CPIJ001502: conserved hypothetical protein [K20217; EC 2.3.2.23]
CpipJ_CPIJ014766: nedd8-conjugating enzyme nce2 [K10687; EC 2.3.2.34]
CpipJ_CPIJ013524: ubiquitin-conjugating enzyme E2 g [K10575; EC 2.3.2.23]
CpipJ_CPIJ018658: ubiquitin-conjugating enzyme E2 G2 [K04555; EC 2.3.2.23]
CpipJ_CPIJ015105: ubiquitin-conjugating enzyme E2 H [K10576; EC 2.3.2.23]
CpipJ_CPIJ005149: ubiquitin-conjugating enzyme E2 i [K10577]
CpipJ_CPIJ008956: ubiquitin-conjugating enzyme E2 J2 [K04554; EC 2.3.2.23]
CpipJ_CPIJ004529: ubiquitin-conjugating enzyme E2-25kD [K04649; EC 2.3.2.23]
CpipJ_CPIJ000735: ubiquitin-conjugating enzyme E2 l [K04552; EC 2.3.2.23]
CpipJ_CPIJ007408: ubiquitin-conjugating enzyme m [K10579; EC 2.3.2.34]
CpipJ_CPIJ018414: ubiquitin-conjugating enzyme m [K10579; EC 2.3.2.34]
CpipJ_CPIJ006567: ubiquitin-conjugating enzyme E2-17 kDa [K10580; EC 2.3.2.23]
CpipJ_CPIJ003425: ubiquitin-conjugating enzyme E2-230k [K10581; EC 2.3.2.24]
CpipJ_CPIJ007726: ubiquitin-conjugating enzyme E2 Q2 [K10582; EC 2.3.2.23]
CpipJ_CPIJ009456: ubiquitin-conjugating enzyme E2 q [K10582; EC 2.3.2.23]
CpipJ_CPIJ001570: ubiquitin-conjugating enzyme E2r [K02207; EC 2.3.2.23]
CpipJ_CPIJ009955: ubiquitin conjugating enzyme E2 [K10688; EC 2.3.2.23, 2.3.2.25]
CpipJ_CPIJ015851: ubiquitin conjugating enzyme E2 [K10688; EC 2.3.2.23, 2.3.2.25]
CpipJ_CPIJ002689: survivin [K10586; EC 2.3.2.23]
CpipJ_CPIJ001453: ubiquitin-protein ligase E3A [K10587; EC 2.3.2.26]
CpipJ_CPIJ004915: ubiquitin-protein ligase [K10588; EC 2.3.2.26]
CpipJ_CPIJ002931: ubiquitin protein ligase [K10589; EC 2.3.2.26]
CpipJ_CPIJ005007: LD06566p [K04678; EC 2.3.2.26]
CpipJ_CPIJ004171: ubiquitin protein ligase [K05633; EC 2.3.2.26]
CpipJ_CPIJ012812: thyroid hormone receptor interactor 12 [K10590; EC 2.3.2.26]
CpipJ_CPIJ011781: LD32282p [K10591; EC 2.3.2.26]
CpipJ_CPIJ015113: E3 ubiquitin-protein ligase Nedd-4 [K10591; EC 2.3.2.26]
CpipJ_CPIJ011645: hyperplastic discs protein [K10593; EC 2.3.2.26]
CpipJ_CPIJ011294: hect E3 ubiquitin ligase [K10595; EC 2.3.2.26]
CpipJ_CPIJ015380: hect E3 ubiquitin ligase [K10615; EC 2.3.2.26]
CpipJ_CPIJ001165: ubiquitin conjugation factor E4 A [K10596; EC 2.3.2.27]
CpipJ_CPIJ009605: ubiquitination factor E4 [K10597; EC 2.3.2.27]
CpipJ_CPIJ010016: Hsp70-interacting protein [K09561; EC 2.3.2.27]
CpipJ_CPIJ010356: peptidyl-prolyl cis-trans isomerase 4 [K10598; EC 5.2.1.8]
CpipJ_CPIJ011261: cell cycle control protein cwf8 [K10599; EC 2.3.2.27]
CpipJ_CPIJ012192: conserved hypothetical protein [K04707; EC 2.3.2.27]
CpipJ_CPIJ014867: parkin [K04556; EC 2.3.2.31]
CpipJ_CPIJ009247: E3 ubiquitin-protein ligase sina [K04506; EC 2.3.2.27]
CpipJ_CPIJ002840: E3 ubiquitin-ligase protein COP1 [K10143; EC 2.3.2.27]
CpipJ_CPIJ005473: vitellogenin [K10144; EC 2.3.2.27]
CpipJ_CPIJ019231: baculoviral IAP repeat-containing protein 3 [K16060]
CpipJ_CPIJ002102: apoptosis 1 inhibitor [K16061]
CpipJ_CPIJ006918: conserved hypothetical protein [K16061]
CpipJ_CPIJ009163: sumo ligase [K04706; EC 2.3.2.-]
CpipJ_CPIJ003290: synoviolin [K10601; EC 2.3.2.27]
CpipJ_CPIJ001067: E3 ubiquitin-protein ligase FANCL [K10606; EC 2.3.2.27]
CpipJ_CPIJ000278: tripartite motif protein [K10608; EC 2.3.2.27]
CpipJ_CPIJ001213: tripartite motif-containing protein 37 [K10608; EC 2.3.2.27]
CpipJ_CPIJ009165: tripartite motif protein [K10608; EC 2.3.2.27]
CpipJ_CPIJ010192: conserved hypothetical protein [K10608; EC 2.3.2.27]
CpipJ_CPIJ012886: RING-box protein 1A [K03868; EC 2.3.2.32]
CpipJ_CPIJ003090: cullin [K03347]
CpipJ_CPIJ001768: S-phase kinase-associated protein 1A [K03094]
CpipJ_CPIJ008819: S-phase kinase-associated protein 1A [K03094]
CpipJ_CPIJ009705: S-phase kinase-associated protein 1A [K03094]
CpipJ_CPIJ013622: conserved hypothetical protein [K03094]
CpipJ_CPIJ020216: S-phase kinase-associated protein 1A [K03094]
CpipJ_CPIJ017102: f-box and wd-40 domain protein [K03362]
CpipJ_CPIJ017907: F-box/WD repeat protein 11 [K03362]
CpipJ_CPIJ003639: S-phase kinase-associated protein 2 [K03875]
CpipJ_CPIJ011984: f-box and wd40 domain protein 7 [K10260]
CpipJ_CPIJ012122: f-box and wd40 domain protein 7 [K10260]
CpipJ_CPIJ018129: conserved hypothetical protein [K03872]
CpipJ_CPIJ002389: transcription elongation factor B polypeptide 2 [K03873]
CpipJ_CPIJ009992: von Hippel-Lindau disease tumor suppressor [K03871]
CpipJ_CPIJ011310: cullin-3 [K03869]
CpipJ_CPIJ007653: actin binding protein [K10456]
CpipJ_CPIJ012218: rho GTPase [K07868]
CpipJ_CPIJ010574: cullin [K10609]
CpipJ_CPIJ013742: conserved hypothetical protein [K10610]
CpipJ_CPIJ008362: DET1 protein [K10571]
CpipJ_CPIJ004515: conserved hypothetical protein [K10611]
CpipJ_CPIJ004519: conserved hypothetical protein [K10611]
CpipJ_CPIJ001468: RING-box protein 1a [K03358]
CpipJ_CPIJ003980: anaphase-promoting complex subunit 2 [K03349]
CpipJ_CPIJ014700: conserved hypothetical protein [K03363]
CpipJ_CPIJ014702: WD repeat-containing protein slp1 [K03363]
CpipJ_CPIJ017530: retina aberrant in pattern [K03363]
CpipJ_CPIJ013831: WD repeat-containing protein srw1 [K03364]
CpipJ_CPIJ009426: meiotic checkpoint regulator cut4 [K03348]
CpipJ_CPIJ010555: cell division cycle [K03350]
CpipJ_CPIJ010556: conserved hypothetical protein [K03350]
CpipJ_CPIJ009644: anaphase-promoting complex subunit 4 [K03351]
CpipJ_CPIJ015211: imaginal discs arrested [K03352]
CpipJ_CPIJ019535: imaginal discs arrested [K03352]
CpipJ_CPIJ008655: cdc16 [K03353]
CpipJ_CPIJ010980: anaphase-promoting complex subunit 8 [K03355]
CpipJ_CPIJ010685: anaphase-promoting complex subunit 10 [K03357]
CpipJ_CPIJ015054: conserved hypothetical protein [K12456]
CpipJ_CPIJ003073: conserved hypothetical protein [K25228]

Name of this pathway: Ubiquitin mediated proteolysis - Culex quinquefasciatus (southern house mosquito)
KEGG pathway cqu04120
Class: Genetic Information Processing > Folding, sorting and degradation

Protein ubiquitination plays an important role in eukaryotic cellular processes. It mainly functions as a signal for 26S proteasome dependent protein degradation. The addition of ubiquitin to proteins being degraded is performed by a reaction cascade consisting of three enzymes, named E1 (ubiquitin activating enzyme), E2 (ubiquitin conjugating enzyme), and E3 (ubiquitin ligase). Each E3 has specificity to its substrate, or proteins to be targeted by ubiquitination. Many E3s are discovered in eukaryotes and they are classified into four types: HECT type, U-box type, single RING-finger type, and multi-subunit RING-finger type. Multi-subunit RING-finger E3s are exemplified by cullin-Rbx E3s and APC/C. They consist of a RING-finger-containing subunit (RBX1 or RBX2) that functions to bind E2s, a scaffold-like cullin molecule, adaptor proteins, and a target recognizing subunit that binds substrates.

[Related pathways]
Proteasome
